Organism: Zostera marina
Source: MapMan bin assignment (PLAZA 5.0)

Genes assigned to this bin (4):
Zosma04g02410, Zosma04g02480, Zosma04g02400, Zosma05g08590

MapMan bin: Protein biosynthesis > ribosome biogenesis > small ribosomal subunit (SSU) > SSU proteome > component RPS27
Identifier: 17.1.3.1.28
Parent bin: Protein biosynthesis > ribosome biogenesis > small ribosomal subunit (SSU) > SSU proteome
